Organism: Durio zibethinus
Source: MapMan bin assignment (PLAZA 5.0)

N-terminal myristoylation (3):
Duzib168G0791, Duzib150G0341, Duzib160G0038

Cys-linked prenylation (7):
Duzib187G0999 Duzib151G0649 Duzib106G0269 Duzib147G1331 Duzib264G0847 Duzib147G1079 Duzib212G0505

Cys-linked S-acylation (3):
Duzib052G0788, Duzib150G0754, Duzib187G1734

Glycophosphatidylinositol (GPI) anchor addition (22):
Duzib177G0548, Duzib084G0965, Duzib187G1410, Duzib147G0359, Duzib211G0096, Duzib177G0027, Duzib147G1248, Duzib128G2034, Duzib192G0308, Duzib264G0565, Duzib150G0635, Duzib138G1946, Duzib151G0628, Duzib138G0823, Duzib151G1210, Duzib211G0174, Duzib150G0612, Duzib177G1053, Duzib052G1148, Duzib212G0478, Duzib133G0026, Duzib138G1384

MapMan bin: Protein modification > lipidation
Identifier: 18.3
Parent bin: Protein modification
Child terms with annotated genes: Protein modification > lipidation > N-terminal myristoylation (3); Protein modification > lipidation > Cys-linked prenylation (7); Protein modification > lipidation > Cys-linked S-acylation (3); Protein modification > lipidation > glycophosphatidylinositol (GPI) anchor addition (22)
